Pinene, camphor and geraniol degradation - Comamonas squillarum
KEGG pathway csqu00907
Organism: Comamonas squillarum (Prokaryotes > Bacteria > Betaproteobacteria > Comamonas)
Genes are placed on KEGG's reference pathway by orthology. The organism may not use every step.
Only part of this genome's gene assignments is listed here.
Class: Metabolism > Metabolism of terpenoids and polyketides

Reactions
- 3-Hydroxy-3-(4-methylpent-3-en-1-yl)glutaryl-CoA => 7-Methyl-3-oxo-6-octenoyl-CoA. 3-Hydroxy-3-(4-methylpent-3-en-1-yl)glutaryl-CoA <=> 7-Methyl-3-oxo-6-octenoyl-CoA + Acetate (R08090, EC 4.1.3.4). Catalysed by hydroxymethylglutaryl-CoA lyase: N4T19_12630.
- 7-Methyl-3-oxo-6-octenoyl-CoA => 5-Methylhex-4-enoyl-CoA. 7-Methyl-3-oxo-6-octenoyl-CoA + CoA <=> 5-Methylhex-4-enoyl-CoA + Acetyl-CoA (R08091, EC 2.3.1.16). Catalysed by acetyl-CoA acyltransferase: N4T19_01485.
- 5-Methyl-3-oxo-4-hexenoyl-CoA => 3-Methylcrotonyl-CoA. 5-Methyl-3-oxo-4-hexenoyl-CoA + CoA <=> 3-Methylcrotonyl-CoA + Acetyl-CoA (R08095, EC 2.3.1.16). Catalysed by acetyl-CoA acyltransferase: N4T19_01485.
